iAZ900 (YeastsModels): Thiamine Metabolism
Organism: Saccharomyces cerevisiae S288C
14 reactions and 6 genes.

1. 4 amino 5 hydroxymethyl 2 methylpyrimidine synthetase
   5 amino 1 5 phospho D ribosyl imidazole + 2 H → 4 Amino 5 hydroxymethyl 2 methylpyrimidine + Glycolaldehyde + Phosphate  (cytosol)

2. hydroxymethylpyrimidine kinase ATP, EC 2.7.1.49
   4 Amino 5 hydroxymethyl 2 methylpyrimidine + ATP → 4 Amino 2 methyl 5 phosphomethylpyrimidine + ADP + H  (cytosol)
   Genes: THI20 or THI21 or THI22

3. phosphomethylpyrimidine kinase, EC 2.7.4.7
   4 Amino 2 methyl 5 phosphomethylpyrimidine + ATP → 2 Methyl 4 amino 5 hydroxymethylpyrimidine diphosphate + ADP  (cytosol)
   Genes: THI20 or THI21

4. thiamine phosphate diphosphorylase, EC 2.5.1.3
   2 Methyl 4 amino 5 hydroxymethylpyrimidine diphosphate + 4 Methyl 5 2 phosphoethyl thiazole + H → Diphosphate + Thiamin monophosphate  (cytosol)
   Genes: THI6

5. thiamin phosphatase, EC 3.1.3.2
   H2O + Thiamin monophosphate → Phosphate + Thiamin  (cytosol)

6. thiamine diphosphokinase, EC 2.7.6.2
   ATP + Thiamin → AMP + H + Thiamine diphosphate  (cytosol)
   Genes: THI80

7. thiamine diphosphate kinase, EC 2.7.4.15
   ATP + Thiamine diphosphate → ADP + Thiamin triphosphate  (cytosol)
   Genes: THI80

8. thiamine phosphate kinase, EC 2.7.4.16
   ATP + Thiamin monophosphate ⇌ ADP + Thiamine diphosphate  (cytosol)

9. thiaminase, EC 3.5.99.2
   H2O + Thiamin → 4 Amino 5 hydroxymethyl 2 methylpyrimidine + 4 Methyl 5 2 hydroxyethyl thiazole + H  (cytosol)

10. hydroxyethylthiazole kinase, EC 2.7.1.50
   4 Methyl 5 2 hydroxyethyl thiazole + ATP → 4 Methyl 5 2 phosphoethyl thiazole + ADP + H  (cytosol)
   Genes: THI6

11. thiamin diphosphatase extracellular, EC 3.1.3.2
   2 H2O + Thiamine diphosphate → H + 2 Phosphate + Thiamin  (extra_organism)
   Genes: PHO3

12. thiamin phosphatase extracellular, EC 3.1.3.2
   H2O + Thiamin monophosphate → Phosphate + Thiamin  (extra_organism)
   Genes: PHO3

13. thiazole phosphate synthesis xylulose 5 phosphate yeast specific
   O Acetyl L homoserine + L Cysteine + Glycine + H + D Xylulose 5 phosphate → 4 Aminobutanoate + 4 Methyl 5 2 phosphoethyl thiazole + Acetate + CO2 + 3 H2O + Ammonium + Pyruvate  (cytosol)

14. thiazole phosphate synthesis ribose 5 phosphate yeast specifc
   O Acetyl L homoserine + L Cysteine + Glycine + H + alpha D Ribose 5 phosphate → 4 Aminobutanoate + 4 Methyl 5 2 phosphoethyl thiazole + Acetate + CO2 + 3 H2O + Ammonium + Pyruvate  (cytosol)

Genes: THI6, THI20, THI21, THI22, PHO3, THI80